N-acetylneuraminate degradation in Legionella bozemanae

Class: Amino-sugar metabolism. Proteins placed by automatic annotation (unreviewed entries).

Sub-pathway: D-fructose 6-phosphate from N-acetylneuraminate
Step 5 of 5: glucosamine-6-phosphate deaminase (EC 3.5.99.6). Genes: nagB (Lboz_3167, A0A0W0RF13)
  alpha-D-glucosamine 6-phosphate + H2O = beta-D-fructose 6-phosphate + NH4(+) [RHEA:12172]
